Organism: Lactuca sativa
Source: MapMan bin assignment (PLAZA 5.0)

Genes assigned to this bin (1):
- Lsat_1_v5_gn_0_18301

MapMan bin: Carbohydrate metabolism > nucleotide sugar biosynthesis > UDP-D-glucuronic acid biosynthesis > myo-inositol oxidation pathway (MIOP) > D-glucuronic acid kinase
Identifier: 3.13.3.2.2
Parent bin: Carbohydrate metabolism > nucleotide sugar biosynthesis > UDP-D-glucuronic acid biosynthesis > myo-inositol oxidation pathway (MIOP)
